Pathway: Nicotinate and nicotinamide metabolism - Candidatus Tenderia electrophaga
KEGG pathway tee00760
Organism: Candidatus Tenderia electrophaga (Prokaryotes > Bacteria > other Gammaproteobacteria > Tenderia)
Projected from a reference pathway through KEGG orthologs, so not all of it need apply to this organism.
Class: Metabolism > Metabolism of cofactors and vitamins

NAD biosynthesis, aspartate => quinolinate => NAD (module M00115, complete in this genome)
1. L-Aspartate => Iminoaspartate. L-Aspartate + Oxygen <=> Iminoaspartate + Hydrogen peroxide (R00481, EC 1.4.3.16). Catalysed by L-aspartate oxidase: Tel_07555.
2. Iminoaspartate => Quinolinate. Quinolinate + 2 H2O + Orthophosphate <=> Iminoaspartate + Glycerone phosphate (R04292, EC 2.5.1.72). Catalysed by quinolinate synthase: Tel_04890.
3. Quinolinate => Nicotinate D-ribonucleotide. Nicotinate D-ribonucleotide + Diphosphate + CO2 <=> Quinolinate + 5-Phospho-alpha-D-ribose 1-diphosphate (R03348, EC 2.4.2.19). Catalysed by nicotinate-nucleotide pyrophosphorylase (carboxylating): Tel_04740.
4. Nicotinate D-ribonucleotide <=> Deamino-NAD+. ATP + Nicotinate D-ribonucleotide <=> Diphosphate + Deamino-NAD+ (R03005, EC 2.7.7.18). Catalysed by nicotinate-nucleotide adenylyltransferase: Tel_02160.
5. Deamino-NAD+ => NAD+. ATP + Deamino-NAD+ + L-Glutamine + H2O <=> AMP + Diphosphate + NAD+ + L-Glutamate (R00257, EC 6.3.5.1). Catalysed by NAD+ synthase (glutamine-hydrolysing): Tel_06935.

Further reactions
  Succinate semialdehyde => Succinate. Succinate semialdehyde + NAD+ + H2O <=> Succinate + NADH + H+ (R00713, EC 1.2.1.16). Catalysed by succinate-semialdehyde dehydrogenase / glutarate-semialdehyde dehydrogenase: Tel_16155.
  Succinate semialdehyde => Succinate. Succinate semialdehyde + NADP+ + H2O <=> Succinate + NADPH + H+ (R00714, EC 1.2.1.16, 1.2.1.79). Catalysed by succinate-semialdehyde dehydrogenase / glutarate-semialdehyde dehydrogenase: Tel_16155.
  Nicotinate D-ribonucleotide <=> Nicotinate. Nicotinate D-ribonucleotide + Diphosphate + ADP + Orthophosphate <=> Nicotinate + 5-Phospho-alpha-D-ribose 1-diphosphate + ATP + H2O + H+ (R01724, EC 6.3.4.21). Catalysed by nicotinate phosphoribosyltransferase: Tel_07275.
  Nicotinate D-ribonucleotide => Nicotinate D-ribonucleoside. Nicotinate D-ribonucleotide + H2O <=> Nicotinate D-ribonucleoside + Orthophosphate (R03346, EC 3.1.3.5). Catalysed by 5'/3'-nucleotidase: Tel_06340.
  Deamino-NAD+ => Nicotinate D-ribonucleotide. Deamino-NAD+ + H2O <=> AMP + Nicotinate D-ribonucleotide (R03004, EC 3.6.1.9). Catalysed by nucleoside triphosphate diphosphatase: Tel_01945.
  Nicotinamide => Nicotinate. Nicotinamide + H2O <=> Nicotinate + Ammonia (R01268, EC 3.5.1.19). Catalysed by nicotinamidase/pyrazinamidase: Tel_12835.
  NAD+ => Nicotinamide D-ribonucleotide. NAD+ + H2O <=> AMP + Nicotinamide D-ribonucleotide (R00103, EC 3.6.1.9). Catalysed by nucleoside triphosphate diphosphatase: Tel_01945.
  Nicotinamide D-ribonucleotide <=> NAD+. ATP + Nicotinamide D-ribonucleotide <=> Diphosphate + NAD+ (R00137, EC 2.7.7.18). Catalysed by nicotinate-nucleotide adenylyltransferase: Tel_02160.
  NAD+ => NADP+. ATP + NAD+ <=> ADP + NADP+ (R00104, EC 2.7.1.23). Catalysed by NAD+ kinase: Tel_06175.
  Nicotinamide D-ribonucleotide => Nicotinate D-ribonucleotide. Nicotinamide D-ribonucleotide + H2O <=> Nicotinate D-ribonucleotide + Ammonia (R02322, EC 3.5.1.42). Catalysed by nicotinamide-nucleotide amidase: Tel_12910.
  Nicotinamide D-ribonucleotide => Nicotinamide-beta-riboside. Nicotinamide D-ribonucleotide + H2O <=> Nicotinamide-beta-riboside + Orthophosphate (R02323, EC 3.1.3.5). Catalysed by 5'/3'-nucleotidase: Tel_06340.

Modules complete in this genome
  NAD biosynthesis, aspartate => quinolinate => NAD (M00115)
